EMBL GEMs Staphylococcus condimenti DSM 11674: Purine metabolism
Organism: Staphylococcus condimenti DSM 11674
3 reactions and 3 genes.
The model file names no subsystems; reactions are grouped by the subsystem or pathway that their identifiers have in BiGG, VMH, KEGG or MetaCyc, so a group may be only a fragment of its pathway.

1. Deoxyadenosine kinase, EC 2.7.1.76
   ATP + Deoxyadenosine => ADP + DAMP + H+  (cytosol)
   Genes: EL167_RS11500 [WP_047131398_1]

2. Deoxyguanosine kinase, EC 2.7.1.113, 2.7.1.145, 2.7.1.74
   ATP + Deoxyguanosine => ADP + DGMP + H+  (cytosol)
   Genes: EL167_RS11495 [WP_047131397_1]

3. Nucleoside diphosphate kinase  ATPIDP, EC 2.7.4.6
   ATP + IDP => ADP + ITP  (cytosol)
   Genes: ndk [WP_047131055_1]